Pathway: Maturity onset diabetes of the young - Equus caballus (horse)
KEGG pathway ecb04950
Organism: Equus caballus (horse) (Eukaryotes > Animals > Mammals > Perissodactyla)
Genes are placed on KEGG's reference pathway by orthology. The organism may not use every step.
Class: Human Diseases > Endocrine and metabolic disease

About 2-5% of type II diabetic patients suffer from a monogenic disease with autosomal dominant inheritance. This monogenic form of type II diabetes is called maturity onset diabetes of the young (MODY). We now know that MODY is caused by heterozygous mutations in at least five genes encoding transcription factors: HNF4alpha (MODY1), HNF1alpha (MODY3), PDX1 (MODY4), HNF1beta (MODY5) and NEUROD1 (MODY6). MODY2, which is so far the only subtype not related to a transcription factor, is caused by mutations in the glucokinase gene. Mutations of MODY transcription factor genes lead to abnormal expression of genes involved in pancreatic islet development and metabolism.

Interactions and regulation (reference wiring, genes placed by orthology):
  HHEX acts indirectly on PDX1.
  PDX1 induces expression of NR5A2.
  MNX1 acts indirectly on PDX1.
  ONECUT1 induces expression of PDX1.
  ONECUT1 induces expression of HNF1B and NEUROG3.
  NEUROG3 induces expression of NKX2-2, PAX6, PAX4 and NEUROD1.
  NKX2-2 acts indirectly on NKX6-1.
  HES1 inhibits NEUROG3.
  FOXA2 induces expression of PDX1.
  PDX1 induces expression of NKX6-1 and HNF4A.
  HNF4A induces expression of PKLR and SLC2A2.
  MAFA induces expression of PDX1 and INS.
  PAX6 induces expression of PDX1, IAPP, GCK and INS.
  HNF1A induces expression of HNF4A, HNF4G and FOXA3.
  NKX2-2 induces expression of INS, GCK and IAPP.
  NEUROD1 induces expression of INS, GCK and IAPP.

Genes:
  HHEX (100071280): hematopoietically-expressed homeobox protein HHEX [K08024]
  MNX1 (100067012): LOW QUALITY PROTEIN: motor neuron and pancreas homeobox protein 1 [K08025]
  ONECUT1 (100069457): hepatocyte nuclear factor 6 [K08026]
  PDX1 (100051336): pancreas/duodenum homeobox protein 1 [K07594]
  NR5A2 (100009700): nuclear receptor subfamily 5 group A member 2 [K08027]
  NEUROG3 (100147114): neurogenin-3 [K08028]
  NKX2-2 (100050029): homeobox protein Nkx-2.2 [K08029]
  NKX6-1 (100062057): homeobox protein Nkx-6.1 [K08030]
  PAX6 (100146390): paired box protein Pax-6 isoform X1 [K08031]
  PAX4 (100071708): LOW QUALITY PROTEIN: paired box protein Pax-4 [K08032]
  NEUROD1 (100067943): neurogenic differentiation factor 1 [K08033]
  RFX6 (100072753): DNA-binding protein RFX6 [K19521]
  HES1 (100069015): transcription factor HES-1 [K06054]
  HNF1B (100057769): hepatocyte nuclear factor 1-beta isoform X2 [K08034]
  FOXA2 (100147413): hepatocyte nuclear factor 3-beta isoform X1 [K08035]
  MAFA (111775053): transcription factor MafA [K07595]
  HNF4A (100056007): hepatocyte nuclear factor 4-alpha isoform X2 [K07292]
  HNF1A (100049993): hepatocyte nuclear factor 1-alpha [K08036]
  HNF4G (100050783): hepatocyte nuclear factor 4-gamma isoform X2 [K08037]
  FOXA3 (100070957): hepatocyte nuclear factor 3-gamma [K08038]
  PKLR (100063608): pyruvate kinase PKLR isoform X1 [K12406; EC 2.7.1.40]
  SLC2A2 (100033974): solute carrier family 2, facilitated glucose transporter member 2 [K07593]
  INS (111776000): insulin [K04526]
  IAPP (100629466): islet amyloid polypeptide [K08039]
  GCK (100051836): glucokinase [K12407; EC 2.7.1.2]
  BHLHA15 (100062732): class A basic helix-loop-helix protein 15 [K08040]

Related pathways:
  Insulin signaling pathway; Type II diabetes mellitus

References:
  Servitja JM and Ferrer J. Transcriptional networks controlling pancreatic development and beta cell function. Diabetologia 47:597-613 (2004) doi:10.1007/s00125-004-1368-9
  Habener JF et al. Minireview: transcriptional regulation in pancreatic development. Endocrinology 146:1025-34 (2005) doi:10.1210/en.2004-1576
  Ashizawa S et al. PDX-1 and the pancreas. Pancreas 28:109-20 (2004) doi:10.1097/00006676-200403000-00001
  Yamagata K. Regulation of pancreatic beta-cell function by the HNF transcription network: lessons from maturity-onset diabetes of the young (MODY). Endocr J 50:491-9 (2003) doi:10.1507/endocrj.50.491
